EMBL GEMs Ruegeria conchae TW15: Glyoxylate and dicarboxylate metabolism
Organism: Ruegeria conchae TW15
3 reactions and 6 genes.
The model file names no subsystems; reactions are grouped by the subsystem or pathway that their identifiers have in BiGG, VMH, KEGG or MetaCyc, so a group may be only a fragment of its pathway.

- Glycolate + O2 => Glyoxylate + Hydrogen peroxide in the cytosol. Glycolate oxidase (EC 1.1.3.15), encoded by WP_010443374.1 or (WP_010438780.1 and WP_010438783.1 and WP_010438785.1).
- Glyoxylate + H2O + NAD+ => 2 H+ + NADH + Oxalate in the cytosol. Glyoxylate oxidase, encoded by WP_010442632.1.
- Glycine + H2O + O2 => Glyoxylate + Hydrogen peroxide + Ammonium in the cytosol. Glycine oxidase (EC 1.4.3.19, 1.4.3.3), encoded by WP_010442485.1.